Cell cycle organisation > cytokinesis > preprophase microtubule organization
Zea mays, MapMan bin assignment (PLAZA 5.0)

Identifier: 13.4.1
Parent bin: Cell cycle organisation > cytokinesis
Child terms with annotated genes: Cell cycle organisation > cytokinesis > preprophase microtubule organization > microtubule-associated protein (MOR1) (2); Cell cycle organisation > cytokinesis > preprophase microtubule organization > TON1-TRM-PP2A (TTP) preprophase band formation complex (19); Cell cycle organisation > cytokinesis > preprophase microtubule organization > mitosis division plane protein (TAN1) (1); Cell cycle organisation > cytokinesis > preprophase microtubule organization > microtubule orientation regulator (CLASP) (3); Cell cycle organisation > cytokinesis > preprophase microtubule organization > microtubule orientation-stabilizing factor (SABRE) (2); Cell cycle organisation > cytokinesis > preprophase microtubule organization > microtubule-based motor protein (Kinesin-14) (2)

Cell cycle organisation > cytokinesis > preprophase microtubule organization > microtubule-associated protein (MOR1) (2):
- LOC100280369 (Protein MOR1)
- LOC100501495 (uncharacterized LOC100501495)

Cell cycle organisation > cytokinesis > preprophase microtubule organization > TON1-TRM-PP2A (TTP) preprophase band formation complex (19):
- LOC100191189 (uncharacterized LOC100191189)
- LOC100193953 (uncharacterized LOC100193953)
- LOC100272642 (uncharacterized LOC100272642)
- LOC100273101 (putative serine/threonine protein phosphatase superfamily protein)
- LOC100274116 (uncharacterized LOC100274116)
- LOC100279500 (uncharacterized LOC100279500)
- LOC100280168 (Protein LONGIFOLIA 2)
- LOC100282302 (uncharacterized LOC100282302)
- LOC100282304 (uncharacterized LOC100282304)
- LOC100282834 (PP2Ac-5 - Phosphatase 2A isoform 5 belonging to family 2)
- LOC100283785 (Serine/threonine-protein phosphatase 2A 65 kDa regulatory subunit A)
- LOC100283820 (uncharacterized LOC100283820)
- LOC100381284 (putative serine/threonine protein phosphatase superfamily protein)
- LOC103633403 (protein LONGIFOLIA 1)
- LOC103638140 (serine/threonine-protein phosphatase 2A 65 kDa regulatory subunit A)
- LOC103641393 (probable serine/threonine-protein phosphatase 2A regulatory subunit B'' subunit TON2)
- LOC103647243 (protein LONGIFOLIA 1)
- LOC732740 (Serine/threonine-protein phosphatase 2A 65 kDa regulatory subunit A)
- Zm00001eb092200

Cell cycle organisation > cytokinesis > preprophase microtubule organization > mitosis division plane protein (TAN1) (1):
- LOC542642 (tangled 1)

Cell cycle organisation > cytokinesis > preprophase microtubule organization > microtubule orientation regulator (CLASP) (3):
LOC103627891 LOC103642826 LOC103646242

Cell cycle organisation > cytokinesis > preprophase microtubule organization > microtubule orientation-stabilizing factor (SABRE) (2):
LOC100126430, LOC100274014

Cell cycle organisation > cytokinesis > preprophase microtubule organization > microtubule-based motor protein (Kinesin-14) (2):
LOC541860, LOC541863
